Riboflavin biosynthesis in Roseovarius litoreus

Class: Cofactor biosynthesis. Proteins placed by automatic annotation (unreviewed entries).

Sub-pathway: 2-hydroxy-3-oxobutyl phosphate from D-ribulose 5-phosphate
Step 1 of 1: 3,4-dihydroxy-2-butanone-4-phosphate synthase (EC 4.1.99.12). Genes: ribB (SAMN05443432_104239, A0A1M7FKX1)
  D-ribulose 5-phosphate = (2S)-2-hydroxy-3-oxobutyl phosphate + formate + H(+) [RHEA:18457]

Sub-pathway: 5-amino-6-(D-ribitylamino)uracil from GTP
Step 1 of 4: GTP cyclohydrolase II (EC 3.5.4.25). Genes: ribA (SAMN05443432_10298, A0A1M7CB97)
  GTP + 4 H2O = 2,5-diamino-6-hydroxy-4-(5-phosphoribosylamino)-pyrimidine + formate + 2 phosphate + 3 H(+) [RHEA:23704]
Step 2 of 4: diaminohydroxyphosphoribosylaminopyrimidine deaminase (EC 3.5.4.26); 5-amino-6-(5-phosphoribosylamino)uracil reductase (EC 1.1.1.193). Genes: SAMN05443432_103115 (A0A1M7DYB7)
  2,5-diamino-6-hydroxy-4-(5-phosphoribosylamino)-pyrimidine + H2O + H(+) = 5-amino-6-(5-phospho-D-ribosylamino)uracil + NH4(+) [RHEA:21868]
  5-amino-6-(5-phospho-D-ribitylamino)uracil + NADP(+) = 5-amino-6-(5-phospho-D-ribosylamino)uracil + NADPH + H(+) [RHEA:17845]

Sub-pathway: riboflavin from 2-hydroxy-3-oxobutyl phosphate and 5-amino-6-(D-ribitylamino)uracil
Step 1 of 2: 6,7-dimethyl-8-ribityllumazine synthase (EC 2.5.1.78). Genes: ribH (SAMN05443432_104238, A0A1M7FL59)
  (2S)-2-hydroxy-3-oxobutyl phosphate + 5-amino-6-(D-ribitylamino)uracil = 6,7-dimethyl-8-(1-D-ribityl)lumazine + phosphate + 2 H2O + H(+) [RHEA:26152]
